Organism: Oryza glaberrima
Source: OglaberrimaCyc enzyme list, placed on PMN pathways by enzyme name (computationally predicted pathway/genome database)

Steps:
1. UDP-α-D-glucose + trans-zeatin-O-glucoside => H+ + trans-zeatin-O-glucoside-7-N-glucoside + UDP (EC 2.4.1)
   enzyme: trans-zeatin-O-glucoside UDP glycosyltransferase, encoded by ORGLA09G0110400, ORGLA07G0071700
2. UDP-α-D-glucose + cis-zeatin => H+ + cis-zeatin-7-N-glucoside + UDP (EC 2.4.1)
   enzyme: UDP-glucose:cis-zeatin 7-N-glucosyltransferase, encoded by ORGLA09G0110400, ORGLA07G0071700
3. UDP-α-D-glucose + kinetin => H+ + kinetin-7-N-glucoside + UDP (EC 2.4.1)
   enzyme: UDP-glucose:kinetin 7-N-glucosyltransferase, encoded by ORGLA09G0110400, ORGLA07G0071700
4. UDP-α-D-glucose + benzyladenine => H+ + benzyladenine-7-N-glucoside + UDP (EC 2.4.1)
   enzyme: UDP-glucose:benzyladenine 7-N-glucosyltransferase, encoded by ORGLA09G0110400, ORGLA07G0071700
5. UDP-α-D-glucose + N6-dimethylallyladenine => H+ + isopentenyladenine-7-N-glucoside + UDP (EC 2.4.1)
   enzyme: UDP-glucose:isopentenyladenine 7-N-glucosyltransferase, encoded by ORGLA09G0110400, ORGLA07G0071700
6. UDP-α-D-glucose + dihydrozeatin => H+ + dihydrozeatin-7-N-glucose + UDP (EC 2.4.1)
   no enzyme is linked to this step in the database
7. UDP-α-D-glucose + trans-zeatin => H+ + trans-zeatin-7-N-glucoside + UDP (EC 2.4.1)
   enzyme: UDP-glucose:trans-zeatin 7-N-glucosyltransferase, encoded by ORGLA09G0110400, ORGLA07G0071700

Genes (2): ORGLA09G0110400, ORGLA07G0071700

This is the pathway cytokinins 7-N-glucoside biosynthesis

Identifier: PWY-2881
Synonyms: cytokinins conjugates biosynthesis
Pathway class: Cytokinin Biosynthesis; Metabolic Clusters
Evidence in the reference record: experimental
References: PMID 1534621, 15342621

Summary (from the reference record of this pathway):
Several types of cytokinins conjugation exist which render cytokinins inactive. When plants are subjected to high levels of cytokinin application, the major conjugate that forms is the 7-N-glucoside [PMID 15342621]. In contrast to the O-glucosides, the 7-N- and 9-N-glucosides are resistant to glucosidases [PMID 8235622], and this feature, together with their accimilation in the plant, has led to the suggestion that N-glucosylation is involved in detoxification [PMID 15342621].
